# Streptomycin biosynthesis - Delftia acidovorans
KEGG pathway dac00521
Organism: Delftia acidovorans (Prokaryotes > Bacteria > Betaproteobacteria > Delftia)
Genes are placed on KEGG's reference pathway by orthology. The organism may not use every step.
Class: Metabolism > Biosynthesis of other secondary metabolites

Streptomycin is an aminocyclitol-aminoglycoside antibiotic produced by Streptomyces griseus. Streptomycin consists of aminocyclitol (streptidine), 6-deoxyhexose (streptose), and N-methyl-L-glucosamine moieties, which are formed by independent biosynthetic pathways. All of the moieties are derived from D-glucose. The streptidine moiety is synthesized via myo-inositol, which is then oxidized at C-1 and transaminated to give scyllo-inosamine. After phosphorylation, the compound is transamidinated by arginine. The same procedure is repeated at the C-3 position. The streptose moiety is made from D-glucose via a dTDP-glucose pathway. The exact biosynthetic route for the N-methyl-L-glucosamine moiety is unknown, though the biosynthetic gene cluster have been proposed.

dTDP-L-Rha biosynthesis, Glc-1P => dTDP-L-Rha (module M00793, complete in this genome)
1) D-Glucose 1-phosphate => dTDP-glucose. dTTP + D-Glucose 1-phosphate <=> Diphosphate + dTDP-glucose (R02328, EC 2.7.7.24). Catalysed by glucose-1-phosphate thymidylyltransferase: Daci_1277.
2) dTDP-glucose => dTDP-4-oxo-6-deoxy-D-glucose. dTDP-glucose <=> dTDP-4-oxo-6-deoxy-D-glucose + H2O (R06513, EC 4.2.1.46). Catalysed by dTDP-glucose 4,6-dehydratase: Daci_1275.
3) dTDP-4-oxo-6-deoxy-D-glucose <=> dTDP-4-dehydro-beta-L-rhamnose (R06514, EC 5.1.3.13). Catalysed by dTDP-4-dehydrorhamnose 3,5-epimerase: Daci_1278.
4) dTDP-4-dehydro-beta-L-rhamnose => dTDP-L-rhamnose. dTDP-L-rhamnose + NADP+ <=> dTDP-4-dehydro-beta-L-rhamnose + NADPH + H+ (R02777, EC 1.1.1.133). Catalysed by dTDP-4-dehydrorhamnose reductase: Daci_1276.

Further reactions
1D-myo-Inositol 3-phosphate => myo-Inositol. 1D-myo-Inositol 3-phosphate + H2O <=> myo-Inositol + Orthophosphate (R01187, EC 3.1.3.25). Catalysed by myo-inositol-1(or 4)-monophosphatase: Daci_2309.
myo-Inositol => 2,4,6/3,5-Pentahydroxycyclohexanone. myo-Inositol + NAD+ <=> 2,4,6/3,5-Pentahydroxycyclohexanone + NADH + H+ (R01183, EC 1.1.1.18). Catalysed by myo-inositol 2-dehydrogenase / D-chiro-inositol 1-dehydrogenase: Daci_2925.

Modules complete in this genome
dTDP-L-Rha biosynthesis, Glc-1P => dTDP-L-Rha (M00793)
